# RNA biosynthesis > RNA polymerase II-dependent transcription > transcription co-activation > SAGA complex > SPT recruitment module > component HAF/TAF1

Organism: Oryza alta
Source: MapMan bin assignment (PLAZA 5.0)

Genes assigned to this bin (2):
- GWHGAZTO088581
- GWHGAZTO039819

Identifier: 15.3.4.3.3.4
Parent bin: RNA biosynthesis > RNA polymerase II-dependent transcription > transcription co-activation > SAGA complex > SPT recruitment module
